L-lysine degradation via saccharopine pathway in Jeotgalicoccus halotolerans

Class: Amino-acid degradation. Proteins placed by automatic annotation (unreviewed entries).

Sub-pathway: glutaryl-CoA from L-lysine
Step 6 of 6: dihydrolipoyllysine-residue succinyltransferase (EC 2.3.1.61). Genes: DFR63_0609 (A0A3E0B0S7)
  N(6)-[(R)-dihydrolipoyl]-L-lysyl-[protein] + succinyl-CoA = N(6)-[(R)-S(8)-succinyldihydrolipoyl]-L-lysyl-[protein] + CoA [RHEA:15213]
